L-threonine degradation via oxydo-reductase pathway in Salegentibacter holothuriorum

Class: Amino-acid degradation. Proteins placed by automatic annotation (unreviewed entries).

Sub-pathway: glycine from L-threonine
Step 2 of 2: glycine C-acetyltransferase (EC 2.3.1.29). Genes: kbl (SAMN05660776_1475, A0A1T5BU31)
  glycine + acetyl-CoA = (2S)-2-amino-3-oxobutanoate + CoA [RHEA:20736]
